# Mesotoga infera

Carbohydrate-active enzymes of this genome, by CAZy family (locus or protein name [GenBank protein]).
Taxonomy ID: 1236046
Lineage: cellular organisms; Bacteria; Thermotogati; Thermotogota; Thermotogae; Kosmotogales; Kosmotogaceae; Mesotoga
Glycoside Hydrolases (GH) in 44 proteins; GlycosylTransferases (GT) in 24 proteins; Carbohydrate Esterases (CE) in 1 proteins; Carbohydrate-Binding Modules (CBM) in 7 proteins

GH1
  MESINF_0485 [SSC11934.1]
  MESINF_0097 (BgaS) [SSC11546.1]
  MESINF_0264 [SSC11713.1]
GH2
  MESINF_0484 [SSC11933.1]
GH3
  MESINF_1317 (fragment) [SSC12761.1]
  MESINF_0888 [SSC12337.1]
  MESINF_1163 [SSC12607.1]
GH4
  MESINF_0988 [SSC12437.1]
  MESINF_1425 (AglA) [SSC12869.1]
GH10
  MESINF_2717 [SSC14157.1]
GH13
  MESINF_0916 (MgtA) [SSC12365.1]
  MESINF_1587 [SSC13031.1]
  MESINF_0819 [SSC12268.1]
  MESINF_1049 [SSC12498.1]
  MESINF_2173 [SSC13613.1]
  MESINF_2303 [SSC13743.1]
GH15
  MESINF_0803 [SSC12252.1]
GH31
  MESINF_0804 [SSC12253.1]
  MESINF_1046 [SSC12495.1]
GH35
  MESINF_1319 [SSC12763.1]
GH36
  MESINF_1050 (GalA) [SSC12499.1]
GH38
  MESINF_0510 [SSC11959.1]
  MESINF_1151 [SSC12595.1]
  MESINF_2479 [SSC13919.1]
GH42
  MESINF_1218 (fragment) [SSC12662.1]
  MESINF_2484 (fragment) [SSC13924.1]
GH51
  MESINF_2715 [SSC14155.1]
  MESINF_2716 [SSC14156.1]
GH57
  MESINF_1933 [SSC13373.1]
GH84
  MESINF_2633 [SSC14073.1]
GH94
  MESINF_1315 [SSC12759.1]
GH127
  MESINF_0930 [SSC12379.1]
GH130
  MESINF_1199 [SSC12643.1]
  MESINF_1198 [SSC12642.1]
  MESINF_0095 [SSC11544.1]
GH144
  MESINF_1305 [SSC12749.1]
  MESINF_1306 [SSC12750.1]
GH171
  MESINF_0892 [SSC12341.1]
  MESINF_0418 [SSC11867.1]
GH172
  MESINF_2411 [SSC13851.1]
GHnc
  MESINF_0486 [SSC11935.1]
  MESINF_2407 [SSC13847.1]
GT2
  MESINF_1409 [SSC12853.1]
  MESINF_2237 [SSC13677.1]
  MESINF_2242 [SSC13682.1]
GT4
  MESINF_0675 [SSC12124.1]
  MESINF_0949 [SSC12398.1]
  MESINF_1034 (RfaG) [SSC12483.1]
  MESINF_1032 (DgS) [SSC12481.1]
  MESINF_0682 [SSC12131.1]
  MESINF_0929 [SSC12378.1]
  MESINF_2241 [SSC13681.1]
  MESINF_2196 (TreT) [SSC13636.1]
  MESINF_2573 [SSC14013.1]
  MESINF_2238 [SSC13678.1]
GT5
  MESINF_0371 (GlgA) [SSC11820.1]
GT26
  MESINF_2528 [SSC13968.1]
GT28
  MESINF_1964 (MurG) [SSC13404.1]
GT35
  MESINF_0244 [SSC11693.1]
GT81
  MESINF_1365 [SSC12809.1]
GT119
  MESINF_1753 [SSC13197.1]
  MESINF_1963 [SSC13403.1]
GT122
  MESINF_0681 [SSC12130.1]
GTnc
  MESINF_0679 [SSC12128.1]
  MESINF_0680 [SSC12129.1]
  MESINF_2240 [SSC13680.1]
CE9
  MESINF_0866 [SSC12315.1]
CBM34+GH13
  MESINF_1008 [SSC12457.1]
CBM41+CBM48+GH13
  MESINF_2218 (PulA) [SSC13658.1]
CBM50
  MESINF_1084 [SSC12528.1]
  MESINF_1856 [SSC13300.1]
  MESINF_2337 [SSC13777.1]
CBM50+CBM50
  MESINF_0932 [SSC12381.1]